A KEGG organism pathway
Organism: Methanobrevibacter smithii (Prokaryotes > Archaea > Methanobacteriota > Methanobrevibacter)
Genes are placed on KEGG's reference pathway by orthology. The organism may not use every step.

Genes
Msm_0738: preprotein translocase, SecY subunit, SecY [K03076]
Msm_0701: signal recognition particle GTPase SRP54 [K03110]
Msm_1360: signal recognition particle GTPase SRP54 [K03106; EC 3.6.5.4]

This pathway is Bacterial secretion system - Methanobrevibacter smithii.
KEGG pathway msi03070
Class: Environmental Information Processing > Membrane transport
